Organism: Helianthus annuus
Source: MapMan bin assignment (PLAZA 5.0)

Genes assigned to this bin (2):
- HanXRQChr12g0361531
- HanXRQChr08g0229401

MapMan bin: RNA processing > messenger ribonucleoparticle (mRNP) export > TREX/THO mRNP trafficking complex > regulatory mRNA export factor (SDE5)
Identifier: 16.10.1.5
Parent bin: RNA processing > messenger ribonucleoparticle (mRNP) export > TREX/THO mRNP trafficking complex
